Pathway: Alanine, aspartate and glutamate metabolism - Pseudomonas bambusae
KEGG pathway pbab00250
Organism: Pseudomonas bambusae (Prokaryotes > Bacteria > other Gammaproteobacteria > Pseudomonas)
Derived from the reference map by orthology, which does not show that the pathway is active here.
Only part of this genome's gene assignments is listed here.
Class: Metabolism > Amino acid metabolism

## Reactions
  4-Aminobutanoate <=> Succinate semialdehyde. 4-Aminobutanoate + 2-Oxoglutarate <=> Succinate semialdehyde + L-Glutamate (R01648, EC 2.6.1.19). Catalysed by 4-aminobutyrate aminotransferase / (S)-3-amino-2-methylpropionate transaminase / 5-aminovalerate transaminase: AAEO81_24410, gabT (AAEO81_30060); 5-aminovalerate/4-aminobutyrate aminotransferase: gabT (AAEO81_01725).
  L-Glutamate <=> Ammonia + 2-Oxoglutarate. L-Glutamate + NADP+ + H2O <=> 2-Oxoglutarate + Ammonia + NADPH + H+ (R00248, EC 1.4.1.13). Catalysed by glutamate synthase (NADPH) large chain: gltB (AAEO81_28565).
  L-Glutamine + 2-Oxoglutarate => L-Glutamate. 2 L-Glutamate + NADP+ <=> L-Glutamine + 2-Oxoglutarate + NADPH + H+ (R00114, EC 1.4.1.13). Catalysed by glutamate synthase (NADPH) large chain: gltB.
  L-Glutamate => L-Glutamine. ATP + L-Glutamate + Ammonia <=> ADP + Orthophosphate + L-Glutamine (R00253, EC 6.3.1.2). Catalysed by glutamine synthetase: AAEO81_29100.
  L-Glutamine => Ammonia + L-Glutamate. L-Glutamine + H2O <=> L-Glutamate + Ammonia (R00256, EC 3.5.1.2, 6.3.5.5). Catalysed by glutaminase: glsB (AAEO81_08150); carbamoyl-phosphate synthase large subunit: carB (AAEO81_26575); carbamoyl-phosphate synthase small subunit: carA (AAEO81_26580).
  L-Glutamine => Carbamoyl phosphate. 2 ATP + L-Glutamine + HCO3- + H2O <=> 2 ADP + Orthophosphate + L-Glutamate + Carbamoyl phosphate (R00575, EC 6.3.5.5). Catalysed by carbamoyl-phosphate synthase large subunit: carB; carbamoyl-phosphate synthase small subunit: carA.
  L-Glutamine => 5-Phosphoribosylamine. 5-Phosphoribosylamine + Diphosphate + L-Glutamate <=> L-Glutamine + 5-Phospho-alpha-D-ribose 1-diphosphate + H2O (R01072, EC 2.4.2.14). Catalysed by amidophosphoribosyltransferase: purF (AAEO81_10035).
  (S)-1-Pyrroline-5-carboxylate <=> L-Glutamate. (S)-1-Pyrroline-5-carboxylate + NAD+ + 2 H2O <=> L-Glutamate + NADH + H+ (R00707, EC 1.2.1.88). Catalysed by RHH-type transcriptional regulator, proline utilization regulon repressor / proline dehydrogenase / delta 1-pyrroline-5-carboxylate dehydrogenase: putA (AAEO81_28325).
  (S)-1-Pyrroline-5-carboxylate <=> L-Glutamate. (S)-1-Pyrroline-5-carboxylate + NADP+ + 2 H2O <=> L-Glutamate + NADPH + H+ (R00708, EC 1.2.1.88). Catalysed by RHH-type transcriptional regulator, proline utilization regulon repressor / proline dehydrogenase / delta 1-pyrroline-5-carboxylate dehydrogenase: putA.
  L-Aspartate => Fumarate. L-Aspartate <=> Fumarate + Ammonia (R00490, EC 4.3.1.1). Catalysed by aspartate ammonia-lyase: AAEO81_00365.
  L-Aspartate <=> L-Asparagine. ATP + L-Aspartate + L-Glutamine + H2O <=> AMP + Diphosphate + L-Asparagine + L-Glutamate (R00578, EC 6.3.5.4). Catalysed by asparagine synthase (glutamine-hydrolysing): AAEO81_23655.
  N6-(1,2-Dicarboxyethyl)-AMP => Fumarate. N6-(1,2-Dicarboxyethyl)-AMP <=> Fumarate + AMP (R01083, EC 4.3.2.2). Catalysed by adenylosuccinate lyase: purB (AAEO81_10565).
